# Arginine biosynthesis - Cornus florida (flowering dogwood)
KEGG pathway cflo00220
Organism: Cornus florida (flowering dogwood) (Eukaryotes > Plants > Eudicots > Dogwood family)
Genes are placed on KEGG's reference pathway by orthology. The organism may not use every step.
Only part of this genome's gene assignments is listed here.
Class: Metabolism > Amino acid metabolism

Arginine biosynthesis, ornithine => arginine (module M00844, complete in this genome):
1) Carbamoyl phosphate + L-Ornithine => L-Citrulline. Carbamoyl phosphate + L-Ornithine <=> Orthophosphate + L-Citrulline (R01398, EC 2.1.3.3). Catalysed by ornithine carbamoyltransferase: 132278657.
2) L-Citrulline + L-Aspartate => N-(L-Arginino)succinate. ATP + L-Citrulline + L-Aspartate <=> AMP + Diphosphate + N-(L-Arginino)succinate (R01954, EC 6.3.4.5). Catalysed by argininosuccinate synthase: 132282764.
3) N-(L-Arginino)succinate => L-Arginine + Fumarate. N-(L-Arginino)succinate <=> Fumarate + L-Arginine (R01086, EC 4.3.2.1). Catalysed by argininosuccinate lyase: 132278434.

Further reactions:
- N-Acetyl-L-glutamate 5-phosphate => N-Acetyl-L-glutamate 5-semialdehyde. N-Acetyl-L-glutamate 5-semialdehyde + Orthophosphate + NADP+ <=> N-Acetyl-L-glutamate 5-phosphate + NADPH + H+ (R03443, EC 1.2.1.38). Catalysed by N-acetyl-gamma-glutamyl-phosphate reductase: 132309182.
- L-Glutamine => Carbamoyl phosphate. 2 ATP + L-Glutamine + HCO3- + H2O <=> 2 ADP + Orthophosphate + L-Glutamate + Carbamoyl phosphate (R00575, EC 6.3.5.5). Catalysed by carbamoyl-phosphate synthase large subunit: 132306999; carbamoyl-phosphate synthase small subunit: 132282781.
- L-Arginine => L-Ornithine + Urea. L-Arginine + H2O <=> L-Ornithine + Urea (R00551, EC 3.5.3.1). Catalysed by arginase: 132276508.
- L-Glutamate <=> Ammonia. L-Glutamate + NADP+ + H2O <=> 2-Oxoglutarate + Ammonia + NADPH + H+ (R00248, EC 1.4.1.4). Catalysed by glutamate dehydrogenase (NADP+): 132267191.
- L-Glutamine => Ammonia. L-Glutamine + H2O <=> L-Glutamate + Ammonia (R00256, EC 6.3.5.5). Catalysed by carbamoyl-phosphate synthase large subunit: 132306999; carbamoyl-phosphate synthase small subunit: 132282781.
- Urea => Ammonia + HCO3-. Urea + 2 H2O <=> HCO3- + 2 Ammonia (R13420, EC 3.5.1.5). Catalysed by urease: 132304182.
- 2-Oxoglutarate => L-Glutamate. L-Aspartate + 2-Oxoglutarate <=> Oxaloacetate + L-Glutamate (R00355, EC 2.6.1.1). Catalysed by aspartate aminotransferase, chloroplastic: 132285522; aspartate aminotransferase, mitochondrial: 132308969.

Modules complete in this genome:
- Arginine biosynthesis, ornithine => arginine (M00844)
